# Mannose type O-glycan biosynthesis - Candidatus Andeanibacterium colombiense
KEGG pathway acob00515
Organism: Candidatus Andeanibacterium colombiense (Prokaryotes > Bacteria > Alphaproteobacteria > Andeanibacterium)
Genes are placed on KEGG's reference pathway by orthology. The organism may not use every step.
Class: Metabolism > Glycan biosynthesis and metabolism

Reactions
  Dolichyl phosphate D-mannose + [Protein]-L-serine => (Man)1 (Ser/Thr)1. Dolichyl phosphate D-mannose + [Protein]-L-serine <=> Dolichyl phosphate + G13027 (R07620, EC 2.4.1.109). Catalysed by dolichyl-phosphate-mannose-protein mannosyltransferase: P0Y56_03960.
